Organism: Fervidicoccus fontis Kam940. Proteins placed by automatic annotation (unreviewed entries).

Other members. Genes: FFONT_0192 (H9ZZM6), FFONT_0193 (H9ZZM7), FFONT_0195 (H9ZZM9)

Pathway: molybdopterin biosynthesis (cofactor biosynthesis) in Fervidicoccus fontis Kam940.
